A KEGG organism pathway
Organism: Spiroplasma helicoides (Prokaryotes > Bacteria > Mycoplasmatota > Spiroplasma)
Derived from the reference map by orthology, which does not show that the pathway is active here.

[Reactions]
- Glycerone phosphate => D-Glyceraldehyde 3-phosphate. D-Glyceraldehyde 3-phosphate <=> Glycerone phosphate (R01015, EC 5.3.1.1). Catalysed by triosephosphate isomerase (TIM): tpiA (SHELI_v1c01600).

The pathway described above: Inositol phosphate metabolism - Spiroplasma helicoides
KEGG pathway shj00562
Class: Metabolism > Carbohydrate metabolism
